XMP biosynthesis via de novo pathway in Corynebacterium anserum

Class: Purine metabolism. Proteins placed by automatic annotation (unreviewed entries).

Sub-pathway: XMP from IMP
Step 1 of 1: IMP dehydrogenase (EC 1.1.1.205). Genes: guaB (GP473_07560, A0A7G7YPW2)
  IMP + NAD(+) + H2O = XMP + NADH + H(+) [RHEA:11708]
